# Bacterial secretion system - Halosimplex rubrum
KEGG pathway hrr03070
Organism: Halosimplex rubrum (Prokaryotes > Archaea > Methanobacteriota > Halosimplex)
Genes are placed on KEGG's reference pathway by orthology. The organism may not use every step.
Class: Environmental Information Processing > Membrane transport

[Genes]
* HZS55_05020: preprotein translocase subunit SecD [K03072]
* HZS55_05025: protein translocase subunit SecF [K03074]
* secY (HZS55_12850): preprotein translocase subunit SecY [K03076]
* ftsY (HZS55_06940): signal recognition particle-docking protein FtsY [K03110]
* ffh (HZS55_02180): signal recognition particle protein [K03106; EC 3.6.5.4]
* HZS55_15990: twin-arginine translocase TatA/TatE family subunit [K03116]
* HZS55_03000: twin-arginine translocase subunit TatC [K03118]
* HZS55_03005: preprotein translocase subunit TatC [K03118]
